Lysine biosynthesis - Hippea maritima
KEGG pathway hmr00300
Organism: Hippea maritima (Prokaryotes > Bacteria > Campylobacterota > Hippea)
Derived from the reference map by orthology, which does not show that the pathway is active here.
Class: Metabolism > Amino acid metabolism

Lysine biosynthesis, DAP aminotransferase pathway, aspartate => lysine (module M00527, complete in this genome)
Step 1: L-Aspartate => 4-Phospho-L-aspartate. ATP + L-Aspartate <=> ADP + 4-Phospho-L-aspartate (R00480, EC 2.7.2.4). Catalysed by aspartate kinase: Hipma_0032.
Step 2: 4-Phospho-L-aspartate => L-Aspartate 4-semialdehyde. L-Aspartate 4-semialdehyde + Orthophosphate + NADP+ <=> 4-Phospho-L-aspartate + NADPH + H+ (R02291, EC 1.2.1.11). Catalysed by aspartate-semialdehyde dehydrogenase: Hipma_1109.
Step 3: L-Aspartate 4-semialdehyde => (2S,4S)-4-Hydroxy-2,3,4,5-tetrahydrodipicolinate. L-Aspartate 4-semialdehyde + Pyruvate <=> (2S,4S)-4-Hydroxy-2,3,4,5-tetrahydrodipicolinate + H2O (R10147, EC 4.3.3.7). Catalysed by 4-hydroxy-tetrahydrodipicolinate synthase: Hipma_0268.
Step 4: (2S,4S)-4-Hydroxy-2,3,4,5-tetrahydrodipicolinate => 2,3,4,5-Tetrahydrodipicolinate. 2,3,4,5-Tetrahydrodipicolinate + NAD+ + H2O <=> (2S,4S)-4-Hydroxy-2,3,4,5-tetrahydrodipicolinate + NADH + H+ (R04198, EC 1.17.1.8). Catalysed by 4-hydroxy-tetrahydrodipicolinate reductase: Hipma_0269. Alternatively: 2,3,4,5-Tetrahydrodipicolinate + NADP+ + H2O <=> (2S,4S)-4-Hydroxy-2,3,4,5-tetrahydrodipicolinate + NADPH + H+ (R04199, EC 1.17.1.8). Catalysed by 4-hydroxy-tetrahydrodipicolinate reductase: Hipma_0269.
Step 5: 2,3,4,5-Tetrahydrodipicolinate <=> LL-2,6-Diaminoheptanedioate. LL-2,6-Diaminoheptanedioate + 2-Oxoglutarate <=> 2,3,4,5-Tetrahydrodipicolinate + L-Glutamate + H2O (R07613, EC 2.6.1.83). Catalysed by LL-diaminopimelate aminotransferase: Hipma_1076.
Step 6: LL-2,6-Diaminoheptanedioate <=> meso-2,6-Diaminoheptanedioate (R02735, EC 5.1.1.7). Catalysed by diaminopimelate epimerase: Hipma_0267.
Step 7: meso-2,6-Diaminoheptanedioate => L-Lysine. meso-2,6-Diaminoheptanedioate <=> L-Lysine + CO2 (R00451, EC 4.1.1.20). Catalysed by diaminopimelate decarboxylase: Hipma_0266.

Further reactions
* N-Succinyl-2-L-amino-6-oxoheptanedioate <=> N-Succinyl-LL-2,6-diaminoheptanedioate. N-Succinyl-LL-2,6-diaminoheptanedioate + 2-Oxoglutarate <=> N-Succinyl-2-L-amino-6-oxoheptanedioate + L-Glutamate (R04475, EC 2.6.1.17). Catalysed by acetylornithine/N-succinyldiaminopimelate aminotransferase: Hipma_0244.
* meso-2,6-Diaminoheptanedioate => UDP-N-acetylmuramoyl-L-alanyl-gamma-D-glutamyl-meso-2,6-diaminopimelate. ATP + UDP-N-acetylmuramoyl-L-alanyl-D-glutamate + meso-2,6-Diaminoheptanedioate <=> ADP + Orthophosphate + UDP-N-acetylmuramoyl-L-alanyl-gamma-D-glutamyl-meso-2,6-diaminopimelate (R02788, EC 6.3.2.13). Catalysed by UDP-N-acetylmuramoyl-L-alanyl-D-glutamate--2,6-diaminopimelate ligase: Hipma_1524.
* UDP-N-acetylmuramoyl-L-alanyl-gamma-D-glutamyl-meso-2,6-diaminopimelate => UDP-N-acetylmuramoyl-L-alanyl-D-glutamyl-6-carboxy-L-lysyl-D-alanyl-D-alanine. ATP + UDP-N-acetylmuramoyl-L-alanyl-gamma-D-glutamyl-meso-2,6-diaminopimelate + D-Alanyl-D-alanine <=> ADP + Orthophosphate + UDP-N-acetylmuramoyl-L-alanyl-D-glutamyl-6-carboxy-L-lysyl-D-alanyl-D-alanine (R04617, EC 6.3.2.10). Catalysed by UDP-N-acetylmuramoyl-tripeptide--D-alanyl-D-alanine ligase: Hipma_1523.
* L-Homoserine <=> L-Aspartate 4-semialdehyde. L-Homoserine + NAD+ <=> L-Aspartate 4-semialdehyde + NADH + H+ (R01773, EC 1.1.1.3). Catalysed by homoserine dehydrogenase: Hipma_0861.
* L-Homoserine <=> L-Aspartate 4-semialdehyde. L-Homoserine + NADP+ <=> L-Aspartate 4-semialdehyde + NADPH + H+ (R01775, EC 1.1.1.3). Catalysed by homoserine dehydrogenase: Hipma_0861.

Compounds on the reference map, across all species
Acetyl-CoA; 2-Oxoglutarate; L-Lysine; L-Aspartate; L-Homoserine; 2-Oxoadipate; L-Aspartate 4-semialdehyde; N6-(L-1,3-Dicarboxypropyl)-L-lysine; LL-2,6-Diaminoheptanedioate; meso-2,6-Diaminoheptanedioate; L-2-Aminoadipate; (R)-2-Hydroxybutane-1,2,4-tricarboxylate; 4-Phospho-L-aspartate; L-2-Amino-6-oxoheptanedioate; 2,3,4,5-Tetrahydrodipicolinate; (Z)-But-1-ene-1,2,4-tricarboxylate; L-2-Aminoadipate 6-semialdehyde; N6-Acetyl-LL-2,6-diaminoheptanedioate; N-Succinyl-LL-2,6-diaminoheptanedioate; N-Succinyl-2-L-amino-6-oxoheptanedioate; UDP-N-acetylmuramoyl-L-alanyl-gamma-D-glutamyl-meso-2,6-diaminopimelate; UDP-N-acetylmuramoyl-L-alanyl-D-glutamyl-6-carboxy-L-lysyl-D-alanyl-D-alanine; alpha-Aminoadipoyl-S-acyl enzyme; N-Acetyl-L-2-amino-6-oxopimelate; L-2-Aminoadipate adenylate; Homoisocitrate; L-Pyrrolysine; LysW-gamma-L-alpha-aminoadipate; LysW-gamma-L-alpha-aminoadipyl 6-phosphate; LysW-gamma-L-alpha-aminoadipate 6-semialdehyde; LysW-gamma-L-lysine; (2S,4S)-4-Hydroxy-2,3,4,5-tetrahydrodipicolinate; (2R,3R)-3-Methylornithine; (2R,3R)-3-Methylornithinyl-N6-lysine; (2R,3R)-3-Methylglutamyl-5-semialdehyde-N6-lysine

Modules complete in this genome
* Lysine biosynthesis, DAP aminotransferase pathway, aspartate => lysine (M00527)

Related pathways
* Glycolysis / Gluconeogenesis; Citrate cycle (TCA cycle); Alanine, aspartate and glutamate metabolism; Glycine, serine and threonine metabolism; Lysine degradation; Peptidoglycan biosynthesis; Pyruvate metabolism
